Transport, extracellular in Flavobacterium terrae DSM 18829
Subsystem of EMBL GEMs Flavobacterium terrae DSM 18829, a genome-scale metabolic model of Flavobacterium terrae DSM 18829. It holds 36 reactions and 11 genes.
The model file names no subsystems; reactions are grouped by the subsystem or pathway that their identifiers have in BiGG, VMH, KEGG or MetaCyc, so a group may be only a fragment of its pathway.

1. Acetaldehyde reversible transport (ACALDt)
   Acetaldehyde [extracellular space] <-> Acetaldehyde [cytosol]
   Genes: none (spontaneous)

2. L arganine reversible transport via proton symport (ARGt2r)
   L-Arginine [extracellular space] + H+ [extracellular space] -> L-Arginine [cytosol] + H+ [cytosol]
   Genes: WP_073309023.1

3. Aspartate transport via proton symport (2 H) (ASPt2_2)
   L-Aspartate [extracellular space] + 2 H+ [extracellular space] -> L-Aspartate [cytosol] + 2 H+ [cytosol]
   Genes: WP_073310920.1

4. Benzoate transport (diffusion) (BZt)
   Benzoate [extracellular space] <-> Benzoate [cytosol]
   Genes: none (spontaneous)

5. CO2 transporter via diffusion (CO2t)
   CO2 [extracellular space] <-> CO2 [cytosol]
   Genes: none (spontaneous)

6. Deoxyadenosine transport in via proton symport (DADNt2)
   Deoxyadenosine [extracellular space] + H+ [extracellular space] -> Deoxyadenosine [cytosol] + H+ [cytosol]
   Genes: WP_073312145.1

7. Deoxycytidine transport in via proton symport (DCYTt2)
   Deoxycytidine [extracellular space] + H+ [extracellular space] -> Deoxycytidine [cytosol] + H+ [cytosol]
   Genes: WP_073312145.1

8. Deoxyguanosine transport in via proton symport (DGSNt2)
   Deoxyguanosine [extracellular space] + H+ [extracellular space] -> Deoxyguanosine [cytosol] + H+ [cytosol]
   Genes: WP_073312145.1

9. Deoxyinosine transport in via proton symport (DINSt2)
   Deoxyinosine [extracellular space] + H+ [extracellular space] -> Deoxyinosine [cytosol] + H+ [cytosol]
   Genes: WP_073312145.1

10. D lactate transport via proton symport (D_LACt2)
   H+ [extracellular space] + D-Lactate [extracellular space] <-> H+ [cytosol] + D-Lactate [cytosol]

11. Deoxyuridine transport in via proton symport (DURIt2)
   Deoxyuridine [extracellular space] + H+ [extracellular space] -> Deoxyuridine [cytosol] + H+ [cytosol]
   Genes: WP_073312145.1

12. Ethanolamine transport via diffusion  extracellular (ETHAt)
   Ethanolamine [extracellular space] <-> Ethanolamine [cytosol]

13. L-fucose transport via proton symport (FUCt)
   L-Fucose [extracellular space] + H+ [extracellular space] <-> L-Fucose [cytosol] + H+ [cytosol]
   Genes: WP_073311331.1

14. Fumarate transport via proton symport (2 H) (FUMt2_2)
   Fumarate [extracellular space] + 2 H+ [extracellular space] -> Fumarate [cytosol] + 2 H+ [cytosol]
   Genes: WP_073310920.1

15. D-glucose transport in via proton symport (GLCt2)
   D-Glucose [extracellular space] + H+ [extracellular space] -> D-Glucose [cytosol] + H+ [cytosol]
   Genes: WP_073311331.1

16. Glyceraldehyde facilitated diffusion (GLYALDt)
   D-Glyceraldehyde [extracellular space] <-> D-Glyceraldehyde [cytosol]

17. Guanosine transport in via proton symport (GSNt2)
   Guanosine [extracellular space] + H+ [extracellular space] -> Guanosine [cytosol] + H+ [cytosol]
   Genes: WP_073312145.1

18. H2O transport via diffusion (H2Ot)
   H2O [extracellular space] <-> H2O [cytosol]
   Genes: WP_073309748.1 (can also be spontaneous)

19. H2St
   Hydrogen sulfide [extracellular space] <-> Hydrogen sulfide [cytosol]
   Genes: none (spontaneous)

20. Potassium reversible transport  via proton symport (Kt2r)
   H+ [extracellular space] + Potassium [extracellular space] -> H+ [cytosol] + Potassium [cytosol]
   Genes: WP_073309160.1

21. Lactose transport via proton symport (LCTSt)
   H+ [extracellular space] + Lactose [extracellular space] <-> H+ [cytosol] + Lactose [cytosol]

22. Malate transport via proton symport (2 H) (MALt2_2)
   2 H+ [extracellular space] + L-Malate [extracellular space] -> 2 H+ [cytosol] + L-Malate [cytosol]
   Genes: WP_073310920.1

23. Maltotetraose transport via ABC system (MALTTTRabc), EC 3.6.3
   ATP [cytosol] + H2O [cytosol] + Maltotetraose [extracellular space] -> ADP [cytosol] + H+ [cytosol] + Maltotetraose [cytosol] + Phosphate [cytosol]

24. Sodium proton antiporter  HNA is 11 (NAt3_1)
   Sodium [cytosol] + H+ [extracellular space] -> H+ [cytosol] + Sodium [extracellular space]
   Genes: WP_073311512.1

25. Ammonia reversible transport (NH4t)
   Ammonium [extracellular space] <-> Ammonium [cytosol]
   Genes: WP_084127099.1 (can also be spontaneous)

26. NO transport (diffusion) (NOt)
   Nitric oxide [extracellular space] <-> Nitric oxide [cytosol]

27. O2 transport  diffusion (O2t)
   O2 [extracellular space] <-> O2 [cytosol]
   Genes: none (spontaneous)

28. Phosphate reversible transport via symport (PIt2r)
   H+ [extracellular space] + Phosphate [extracellular space] <-> H+ [cytosol] + Phosphate [cytosol]
   Genes: WP_073310776.1

29. Putrescine/ornithine antiporter (PTRCORNt7)
   Ornithine [cytosol] + Putrescine [extracellular space] <-> Putrescine [cytosol] + Ornithine [extracellular space]
   Genes: WP_073307508.1

30. Pyridoxine transport via diffusion (PYDXNtr)
   Pyridoxine [extracellular space] <-> Pyridoxine [cytosol]

31. Spermidine transport out via proton antiport (SPMDt3)
   Spermidine [cytosol] + H+ [extracellular space] -> H+ [cytosol] + Spermidine [extracellular space]
   Genes: WP_073307691.1

32. Succinate transport via proton symport (2 H) (SUCCt2_2)
   2 H+ [extracellular space] + Succinate [extracellular space] -> 2 H+ [cytosol] + Succinate [cytosol]
   Genes: WP_073310920.1

33. Succinate transport via proton symport (SUCCt2r)
   H+ [extracellular space] + Succinate [extracellular space] <-> H+ [cytosol] + Succinate [cytosol]
   Genes: WP_073310920.1

34. Urea transport via facilitate diffusion (UREAt)
   Urea [extracellular space] <-> Urea [cytosol]

35. Uridine transport in via proton symport (URIt2)
   H+ [extracellular space] + Uridine [extracellular space] -> H+ [cytosol] + Uridine [cytosol]
   Genes: WP_073312145.1

36. Xanthosine transport in via proton symport (XTSNt2)
   H+ [extracellular space] + Xanthosine [extracellular space] <-> H+ [cytosol] + Xanthosine [cytosol]
   Genes: WP_073312145.1